Isopentenyl diphosphate biosynthesis via DXP pathway in Evansella cellulosilytica DSM 2522

Class: Isoprenoid biosynthesis. Proteins placed by automatic annotation (unreviewed entries).

Sub-pathway: isopentenyl diphosphate from 1-deoxy-D-xylulose 5-phosphate
Step 1 of 6: 1-deoxy-D-xylulose-5-phosphate reductoisomerase (EC 1.1.1.267). Genes: dxr (Bcell_2464, E6TSS9)
  2-C-methyl-D-erythritol 4-phosphate + NADP(+) = 1-deoxy-D-xylulose 5-phosphate + NADPH + H(+) [RHEA:13717]
Step 2 of 6: 2-C-methyl-D-erythritol 4-phosphate cytidylyltransferase (EC 2.7.7.60). Genes: ispD (Bcell_0091, E6TSG7)
  2-C-methyl-D-erythritol 4-phosphate + CTP + H(+) = 4-CDP-2-C-methyl-D-erythritol + diphosphate [RHEA:13429]
Step 3 of 6: 4-(cytidine 5'-diphospho)-2-C-methyl-D-erythritol kinase (EC 2.7.1.148). Genes: ispE (Bcell_0046, E6TRP4)
  4-CDP-2-C-methyl-D-erythritol + ATP = 4-CDP-2-C-methyl-D-erythritol 2-phosphate + ADP + H(+) [RHEA:18437]
Step 4 of 6: 2-C-methyl-D-erythritol 2,4-cyclodiphosphate synthase (EC 4.6.1.12). Genes: ispF (Bcell_0092, E6TSG8)
  4-CDP-2-C-methyl-D-erythritol 2-phosphate = 2-C-methyl-D-erythritol 2,4-cyclic diphosphate + CMP [RHEA:23864]
Step 5 of 6: (E)-4-hydroxy-3-methylbut-2-enyl-diphosphate synthase (flavodoxin) (EC 1.17.7.3). Genes: ispG (Bcell_1638, E6TWV1)
  (2E)-4-hydroxy-3-methylbut-2-enyl diphosphate + oxidized [flavodoxin] + H2O + 2 H(+) = 2-C-methyl-D-erythritol 2,4-cyclic diphosphate + reduced [flavodoxin] [RHEA:43604]
Step 6 of 6: 4-hydroxy-3-methylbut-2-enyl diphosphate reductase (EC 1.17.7.4). Genes: ispH (Bcell_1622, E6TW62)
  isopentenyl diphosphate + 2 oxidized [2Fe-2S]-[ferredoxin] + H2O = (2E)-4-hydroxy-3-methylbut-2-enyl diphosphate + 2 reduced [2Fe-2S]-[ferredoxin] + 2 H(+) [RHEA:24488]
  dimethylallyl diphosphate + 2 oxidized [2Fe-2S]-[ferredoxin] + H2O = (2E)-4-hydroxy-3-methylbut-2-enyl diphosphate + 2 reduced [2Fe-2S]-[ferredoxin] + 2 H(+) [RHEA:24825]
